Regulon: Vradi03g03260 targets
Species: Vigna radiata
Database: PlantRegMap
Method: promoter motif matches that lie in conserved elements or pass the FunTFBS conservation filter

Targets with a functional binding site (FunTFBS) (1):
Vradi05g08790

Targets with a motif in a conserved element (55):
Vradi0160s00070, Vradi08g23180, Vradi08g03460, Vradi07g23080, Vradi0506s00020, Vradi08g15380, Vradi09g00870, Vradi02g00300, Vradi07g23090, Vradi0446s00010, Vradi05g19260, Vradi02g12170, Vradi06g05710, Vradi03g08200, Vradi10g03210, Vradi08g04130, Vradi01g04380, Vradi03g07960, Vradi08g09740, Vradi05g16830, Vradi04g09530, Vradi05g23050, Vradi02g00050, Vradi01g07010, Vradi03g00140,
Vradi03g00950, Vradi02g10960, Vradi06g14380, Vradi11g03160, Vradi02g01520, Vradi06g14260, Vradi05g08050, Vradi08g03760, Vradi06g00080, Vradi01g02510, Vradi0184s00280, Vradi10g08270, Vradi01g10550, Vradi0363s00020, Vradi06g13530, Vradi01g13630, Vradi0268s00100, Vradi0180s00200, Vradi08g14120, Vradi0398s00030, Vradi05g16800, Vradi05g20970, Vradi08g11490, Vradi03g02600, Vradi02g00720,
Vradi0239s00070, Vradi09g02640, Vradi02g00550, Vradi0086s00060, Vradi0246s00180
